# External stimuli response > virus > virus infection

Organism: Oryza sativa Kitaake
Source: MapMan bin assignment (PLAZA 5.0)

External stimuli response > virus > virus infection > susceptibility factor (EXA1) (1):
OsKitaake07g027100

External stimuli response > virus > virus infection > resistance factor (BTR1) (1):
OsKitaake02g388200

Identifier: 26.11.3
Parent bin: External stimuli response > virus
Child terms with annotated genes: External stimuli response > virus > virus infection > susceptibility factor (EXA1) (1); External stimuli response > virus > virus infection > resistance factor (BTR1) (1)
